Tryptophan metabolism - Xanthomonas graminis
KEGG pathway xgm00380
Organism: Xanthomonas graminis (Prokaryotes > Bacteria > other Gammaproteobacteria > Xanthomonas)
Genes are placed on KEGG's reference pathway by orthology. The organism may not use every step.
Only part of this genome's gene assignments is listed here.
Class: Metabolism > Amino acid metabolism

Reactions:
* 3-Hydroxy-L-kynurenine => 3-Hydroxyanthranilate. 3-Hydroxy-L-kynurenine + H2O <=> 3-Hydroxyanthranilate + L-Alanine (R02668, EC 3.7.1.3). Catalysed by kynureninase: kynU (KFS84_08720).
* 3-Hydroxyanthranilate => Cinnavalininate. 2 3-Hydroxyanthranilate + 4 Oxygen <=> Cinnavalininate + 2 Superoxide + 2 Hydrogen peroxide + 2 H+ (R02670, EC 1.11.1.21). Catalysed by catalase-peroxidase: katG (KFS84_14185).
* L-Formylkynurenine => Formylanthranilate. L-Formylkynurenine + H2O <=> Formylanthranilate + L-Alanine (R03936, EC 3.7.1.3). Catalysed by kynureninase: kynU.
* L-Kynurenine => Anthranilate. L-Kynurenine + H2O <=> Anthranilate + L-Alanine (R00987, EC 3.7.1.3). Catalysed by kynureninase: kynU.
* 2-Oxoadipate => Glutaryl-CoA. 2-Oxoadipate + CoA + NAD+ <=> Glutaryl-CoA + CO2 + NADH + H+ (R01933, EC 1.2.1.-). Catalysed by dihydrolipoyl dehydrogenase: lpdA (KFS84_11320), lpdA (KFS84_19060); 2-oxoglutarate dehydrogenase E2 component (dihydrolipoamide succinyltransferase): sucB (KFS84_11315).
* Crotonoyl-CoA => (S)-3-Hydroxybutanoyl-CoA. (S)-3-Hydroxybutanoyl-CoA <=> Crotonoyl-CoA + H2O (R03026, EC 4.2.1.17). Catalysed by 3-hydroxyacyl-CoA dehydrogenase / enoyl-CoA hydratase / 3-hydroxybutyryl-CoA epimerase: KFS84_14130.
* (S)-3-Hydroxybutanoyl-CoA => Acetoacetyl-CoA. (S)-3-Hydroxybutanoyl-CoA + NAD+ <=> Acetoacetyl-CoA + NADH + H+ (R01975, EC 1.1.1.35). Catalysed by 3-hydroxyacyl-CoA dehydrogenase / enoyl-CoA hydratase / 3-hydroxybutyryl-CoA epimerase: KFS84_14130.
